L-ascorbate biosynthesis via UDP-alpha-D-glucuronate pathway in Hipposideros armiger

Class: Cofactor biosynthesis. Proteins placed by automatic annotation (unreviewed entries).

Sub-pathway: L-ascorbate from UDP-alpha-D-glucuronate
Step 4 of 4: L-gulonolactone oxidase (EC 1.1.3.8). Genes: GULO (E5LCJ5), LOC109379502 (A0A8B7QSM1)
  L-gulono-1,4-lactone + O2 = L-ascorbate + H2O2 + H(+) [RHEA:32363]
